# Cysteine and methionine metabolism - Rothia amarae
KEGG pathway rama00270
Organism: Rothia amarae (Prokaryotes > Bacteria > Actinomycetota > Rothia)
The steps and any description are KEGG's general ones. This genome's genes are matched to them by orthology.
Only part of this genome's gene assignments is listed here.
Class: Metabolism > Amino acid metabolism

## Cysteine biosynthesis, serine => cysteine (module M00021, complete in this genome)
1) L-Serine <=> O-Acetyl-L-serine. L-Serine + Acetyl-CoA <=> O-Acetyl-L-serine + CoA (R00586, EC 2.3.1.30). Catalysed by serine O-acetyltransferase: cysE (IDM48_05380).
2) O-Acetyl-L-serine + Hydrogen sulfide => L-Cysteine. O-Acetyl-L-serine + Hydrogen sulfide <=> L-Cysteine + Acetate (R00897, EC 2.5.1.47). Catalysed by cysteine synthase: cysK (IDM48_05385).

## Methionine biosynthesis, aspartate => homoserine => methionine (module M00017, partly present)
1) L-Aspartate => 4-Phospho-L-aspartate. ATP + L-Aspartate <=> ADP + 4-Phospho-L-aspartate (R00480, EC 2.7.2.4). Catalysed by aspartate kinase: IDM48_09870.
2) 4-Phospho-L-aspartate => L-Aspartate 4-semialdehyde. L-Aspartate 4-semialdehyde + Orthophosphate + NADP+ <=> 4-Phospho-L-aspartate + NADPH + H+ (R02291, EC 1.2.1.11). Catalysed by aspartate-semialdehyde dehydrogenase: asd (IDM48_02850).
3) L-Aspartate 4-semialdehyde <=> L-Homoserine. L-Homoserine + NAD+ <=> L-Aspartate 4-semialdehyde + NADH + H+ (R01773, EC 1.1.1.3). Catalysed by homoserine dehydrogenase: IDM48_04715. Alternatively: L-Homoserine + NADP+ <=> L-Aspartate 4-semialdehyde + NADPH + H+ (R01775, EC 1.1.1.3). Catalysed by homoserine dehydrogenase: IDM48_04715.
4) L-Homoserine <=> O-Succinyl-L-homoserine. Reaction R01777.
5) O-Succinyl-L-homoserine => L-Cystathionine. O-Succinyl-L-homoserine + L-Cysteine <=> L-Cystathionine + Succinate (R03260, EC 2.5.1.48). Catalysed by cystathionine gamma-synthase: IDM48_09545.
6) From the product of step 3: L-Homoserine => O-Phospho-L-homoserine. ATP + L-Homoserine <=> ADP + O-Phospho-L-homoserine (R01771, EC 2.7.1.39). Catalysed by homoserine kinase: IDM48_04720.
7) O-Phospho-L-homoserine => L-Cystathionine. Reaction R13363.
8) L-Cystathionine => L-Homocysteine. Reaction R01286.
9) L-Homocysteine => L-Methionine. 5-Methyltetrahydropteroyltri-L-glutamate + L-Homocysteine <=> Tetrahydropteroyltri-L-glutamate + L-Methionine (R04405, EC 2.1.1.14). Catalysed by 5-methyltetrahydropteroyltriglutamate--homocysteine methyltransferase: metE (IDM48_00365).

## Further reactions
5'-Methylthioadenosine => 5-Methylthio-D-ribose. 5'-Methylthioadenosine + H2O <=> Adenine + 5-Methylthio-D-ribose (R01401, EC 3.2.2.9). Catalysed by adenosylhomocysteine nucleosidase: mtnN (IDM48_08015).
S-Adenosyl-L-homocysteine => S-Ribosyl-L-homocysteine. S-Adenosyl-L-homocysteine + H2O <=> S-Ribosyl-L-homocysteine + Adenine (R00194, EC 3.2.2.9). Catalysed by adenosylhomocysteine nucleosidase: mtnN.
S-Ribosyl-L-homocysteine => L-Homocysteine. S-Ribosyl-L-homocysteine <=> (S)-4,5-Dihydroxypentane-2,3-dione + L-Homocysteine (R01291, EC 4.4.1.21). Catalysed by S-ribosylhomocysteine lyase: IDM48_08010.
O-Acetyl-L-homoserine => L-Homocysteine. O-Acetyl-L-homoserine + Thiosulfate + Thioredoxin + H+ <=> L-Homocysteine + Sulfite + Thioredoxin disulfide + Acetate (R02026). Catalysed by cystathionine gamma-synthase: IDM48_09545.
O-Acetyl-L-homoserine => L-Cystathionine. O-Acetyl-L-homoserine + L-Cysteine <=> L-Cystathionine + Acetate (R03217, EC 2.5.1.48). Catalysed by cystathionine gamma-synthase: IDM48_09545.
O-Succinyl-L-homoserine => 2-Oxobutanoate. O-Succinyl-L-homoserine + H2O <=> 2-Oxobutanoate + Succinate + Ammonia (R00999, EC 2.5.1.48). Catalysed by cystathionine gamma-synthase: IDM48_09545.
O-Succinyl-L-homoserine => L-Homocysteine. O-Succinyl-L-homoserine + Hydrogen sulfide <=> L-Homocysteine + Succinate (R01288, EC 2.5.1.48). Catalysed by cystathionine gamma-synthase: IDM48_09545.
3-Sulfino-L-alanine => 3-Sulfinylpyruvate. 3-Sulfino-L-alanine + 2-Oxoglutarate <=> 3-Sulfinylpyruvate + L-Glutamate (R02619, EC 2.6.1.1). Catalysed by aspartate aminotransferase: IDM48_02905.
Mercaptopyruvate => 3-Mercaptolactate. 3-Mercaptolactate + NAD+ <=> Mercaptopyruvate + NADH + H+ (R03104, EC 1.1.1.27). Catalysed by L-lactate dehydrogenase: IDM48_06315.
L-Cysteine <=> Mercaptopyruvate. L-Cysteine + 2-Oxoglutarate <=> Mercaptopyruvate + Glutamate (R00896, EC 2.6.1.1). Catalysed by aspartate aminotransferase: IDM48_02905.
L-Cysteate <=> 3-Sulfopyruvate. L-Cysteate + 2-Oxoglutarate <=> 3-Sulfopyruvate + L-Glutamate (R02433, EC 2.6.1.1). Catalysed by aspartate aminotransferase: IDM48_02905.
L-Serine => Dehydroalanine. L-Serine <=> Dehydroalanine + H2O (R00590, EC 4.3.1.17). Catalysed by L-serine dehydratase: IDM48_00810, IDM48_03070.
O-Phospho-L-serine <=> 3-Phosphonooxypyruvate. O-Phospho-L-serine + 2-Oxoglutarate <=> 3-Phosphonooxypyruvate + L-Glutamate (R04173, EC 2.6.1.52). Catalysed by phosphoserine aminotransferase: IDM48_02125.
3-Phosphonooxypyruvate <=> 3-Phospho-D-glycerate. 3-Phospho-D-glycerate + NAD+ <=> 3-Phosphonooxypyruvate + NADH + H+ (R01513, EC 1.1.1.95). Catalysed by D-3-phosphoglycerate dehydrogenase / 2-oxoglutarate reductase: IDM48_04995.
O-Phospho-L-serine => L-Cysteine. O-Phospho-L-serine + Hydrogen sulfide <=> L-Cysteine + Orthophosphate (R07274, EC 2.5.1.47). Catalysed by cysteine synthase: cysK.

## Modules complete in this genome
Cysteine biosynthesis, serine => cysteine (M00021)
